Organism: Stutzerimonas kirkiae. Proteins placed by automatic annotation (unreviewed entries).

Member: aconitate hydratase (EC 4.2.1.3); 2-methylisocitrate dehydratase (EC 4.2.1.99). Genes: acnB (DNJ96_00220, A0A4Q9RDI4)
  citrate = D-threo-isocitrate [RHEA:10336]
  (2S,3R)-3-hydroxybutane-1,2,3-tricarboxylate = 2-methyl-cis-aconitate + H2O [RHEA:17941]
Member: methylisocitrate lyase (EC 4.1.3.30). Genes: prpB (DNJ96_10785, A0A4Q9R8K1)
  (2S,3R)-3-hydroxybutane-1,2,3-tricarboxylate = pyruvate + succinate [RHEA:16809]

Pathway: propanoate degradation (organic acid metabolism) in Stutzerimonas kirkiae.
